Tetrahydrofolate interconversion in Upupa epops

Class: One-carbon metabolism. Proteins placed by automatic annotation (unreviewed entries).

Member: methylenetetrahydrofolate reductase (NADPH) (EC 1.5.1.53); methylenetetrahydrofolate reductase [NAD(P)H] (EC 1.5.1.20). Genes: Mthfr (UPUEPO_R11805, A0A7K6B689)
  (6S)-5-methyl-5,6,7,8-tetrahydrofolate + NADP(+) = (6R)-5,10-methylene-5,6,7,8-tetrahydrofolate + NADPH + H(+) [RHEA:19817]
Member: formate--tetrahydrofolate ligase (EC 6.3.4.3). Genes: Mthfd1l (UPUEPO_R06419, A0A7K6AG33)
  (6S)-5,6,7,8-tetrahydrofolate + formate + ATP = (6R)-10-formyltetrahydrofolate + ADP + phosphate [RHEA:20221]
Member: methenyltetrahydrofolate cyclohydrolase (EC 3.5.4.9); formate--tetrahydrofolate ligase (EC 6.3.4.3). Genes: Mthfd1 (UPUEPO_R13431, A0A7K6AKJ2)
  (6R)-5,10-methenyltetrahydrofolate + H2O = (6R)-10-formyltetrahydrofolate + H(+) [RHEA:23700]
  (6S)-5,6,7,8-tetrahydrofolate + formate + ATP = (6R)-10-formyltetrahydrofolate + ADP + phosphate [RHEA:20221]
Other members. Genes: Shmt2 (UPUEPO_R10833, A0A7K6AQU8)
